# Secondary metabolism > betaines > glycinebetaine biosynthesis

Organism: Helianthus annuus
Source: MapMan bin assignment (PLAZA 5.0)

Secondary metabolism > betaines > glycinebetaine biosynthesis > choline monooxygenase (2):
- HanXRQChr06g0181381
- HanXRQChr06g0181391

Secondary metabolism > betaines > glycinebetaine biosynthesis > betaine-aldehyde dehydrogenase (2):
- HanXRQChr05g0155461
- HanXRQChr09g0271671

Identifier: 9.3.1
Parent bin: Secondary metabolism > betaines
Child terms with annotated genes: Secondary metabolism > betaines > glycinebetaine biosynthesis > choline monooxygenase (2); Secondary metabolism > betaines > glycinebetaine biosynthesis > betaine-aldehyde dehydrogenase (2)
